RNA processing > RNA chaperone activities > RNA chaperone (CSP)
Brassica napus, MapMan bin assignment (PLAZA 5.0)

Identifier: 16.7.1
Parent bin: RNA processing > RNA chaperone activities

Genes assigned to this bin (18):
- A01p02700
- A03p64010
- A04p15850
- A07p03050
- A07p11840
- A08p26320
- A09p58550
- C01p03000
- C02p43880
- C03p73740
- C04p50290
- C05p33830
- C05p34210
- C07p02890
- C07p05200
- C07p17790
- C07p61470
- C08p41850
